Oxidative phosphorylation in Cryobacterium cryoconiti

Class: Energy metabolism. Proteins placed by automatic annotation (unreviewed entries).

Member: cytochrome-c oxidase (EC 7.1.1.9). Genes: ctaD (E3T49_03110, A0A4Y8JY37)
  4 Fe(II)-[cytochrome c] + O2 + 8 H(+)(in) = 4 Fe(III)-[cytochrome c] + 2 H2O + 4 H(+)(out) [RHEA:11436]
